A KEGG organism pathway
Organism: Neoundibacterium parvum (Prokaryotes > Bacteria > Betaproteobacteria > Neoundibacterium)
Genes are placed on KEGG's reference pathway by orthology. The organism may not use every step.

[Reactions]
D-Glucose 1-phosphate => UDP-glucose. UTP + D-Glucose 1-phosphate <=> Diphosphate + UDP-glucose (R00289, EC 2.7.7.9). Catalysed by UTP---glucose-1-phosphate uridylyltransferase: EJN92_02225.
(2R)-3-Sulfolactate <=> 3-Sulfopyruvate. (2R)-3-Sulfolactate + NAD+ <=> 3-Sulfopyruvate + NADH + H+ (R07136, EC 1.1.1.37). Catalysed by malate dehydrogenase: EJN92_18500.

This pathway is Sulfoquinovose metabolism - Neoundibacterium parvum.
KEGG pathway upv00566
